Protoheme biosynthesis in Erwinia billingiae Eb661

Class: Porphyrin-containing compound metabolism. Proteins placed by automatic annotation (unreviewed entries).

Sub-pathway: protoheme from protoporphyrin-IX
Step 1 of 1: protoporphyrin ferrochelatase (EC 4.98.1.1); coproporphyrin ferrochelatase (EC 4.99.1.9). Genes: hemH (EbC_pEb17200280, D8MJN3), hemH (EbC_10540, D8MP28)
  heme b + 2 H(+) = protoporphyrin IX + Fe(2+) [RHEA:22584]
  Fe-coproporphyrin III + 2 H(+) = coproporphyrin III + Fe(2+) [RHEA:49572]

Not placed at a step:
Other members. Genes: hemY (EbC_02060, D8MKT1)
